Pathway: Cationic antimicrobial peptide (CAMP) resistance - Jeotgalicoccus sp. ATCC 8456
KEGG pathway jea01503
Organism: Jeotgalicoccus sp. ATCC 8456 (Prokaryotes > Bacteria > Bacilli > Jeotgalicoccus)
Projected from a reference pathway through KEGG orthologs, so not all of it need apply to this organism.
Class: Human Diseases > Drug resistance: antimicrobial

Cationic antimicrobial peptides (CAMPs) play an important role in host defense against microbial infection and are key components of the innate immune response. These are found among all classes of life ranging from prokaryotes to humans. In addition to the natural peptides, thousands of synthetic variants have been produced. CAMPs weaken the integrity of the bacterial inner and outer membranes and subsequently kill bacterial cells. On the other hand, bacteria have developed a number of mechanisms against CAMPs. These resistance mechanisms include decreased affinity to CAMPs by substitution of anionic cell surface constituents with cationic molecules; biosynthesis and crosslinking of cell envelope components; external trapping mechanisms that bind or neutralize the CAMPs by direct secretion of proteins, or the release of CAMPs binding molecules from the host cell surface; membrane efflux pumps; and production of peptidases.

Genes
  JEM45_02755: N-acetylmuramoyl-L-alanine amidase [K01448; EC 3.5.1.28]
  JEM45_07125: efflux RND transporter permease subunit [K18138]
